A KEGG organism pathway
Organism: Acinetobacter baylyi (Prokaryotes > Bacteria > other Gammaproteobacteria > Acinetobacter)
The steps and any description are KEGG's general ones. This genome's genes are matched to them by orthology.

Reactions
Chorismate <=> Isochorismate (R01717, EC 5.4.4.2). Catalysed by isochorismate synthase: entC (ACIAD2776).
Isochorismate => (2S,3S)-2,3-Dihydro-2,3-dihydroxybenzoate. Isochorismate + H2O <=> (2S,3S)-2,3-Dihydro-2,3-dihydroxybenzoate + Pyruvate (R03037, EC 3.3.2.1). Catalysed by bifunctional isochorismate lyase / aryl carrier protein: entB (ACIAD2775).
(2S,3S)-2,3-Dihydro-2,3-dihydroxybenzoate => 2,3-Dihydroxybenzoate. (2S,3S)-2,3-Dihydro-2,3-dihydroxybenzoate + NAD+ <=> 2,3-Dihydroxybenzoate + NADH + H+ (R01505, EC 1.3.1.28). Catalysed by 2,3-dihydro-2,3-dihydroxybenzoate dehydrogenase: entA (ACIAD2774).
2,3-Dihydroxybenzoate => Enterochelin. 6 ATP + 3 2,3-Dihydroxybenzoate + 3 L-Serine <=> Enterochelin + 6 AMP + 6 Diphosphate (R07644, EC 6.3.2.14). Catalysed by bifunctional isochorismate lyase / aryl carrier protein: entB; enterobactin synthetase component D / holo-[acyl-carrier protein] synthase: entD (ACIAD2766); 2,3-dihydroxybenzoate---[aryl-carrier protein] ligase: entE (ACIAD2770).

Name of this pathway: Biosynthesis of siderophore group nonribosomal peptides - Acinetobacter baylyi
KEGG pathway aci01053
Class: Metabolism > Metabolism of terpenoids and polyketides
